Organism: Asparagus officinalis
Source: MapMan bin assignment (PLAZA 5.0)

Pex1-Pex6 subcomplex (2):
evm.TU.AsparagusV1_06.78.V1.1, evm.TU.AsparagusV1_06.88.V1.1

PEX1-PEX6 membrane anchor component PEX26 (1):
evm.TU.AsparagusV1_01.3549.V1.1

MapMan bin: Protein translocation > peroxisome > importomer translocation system > receptor export system
Identifier: 23.4.1.5
Parent bin: Protein translocation > peroxisome > importomer translocation system
Child terms with annotated genes: Protein translocation > peroxisome > importomer translocation system > receptor export system > Pex1-Pex6 subcomplex (2); Protein translocation > peroxisome > importomer translocation system > receptor export system > PEX1-PEX6 membrane anchor component PEX26 (1)
